Organism: Allium sativum
Source: MapMan bin assignment (PLAZA 5.0)

Genes assigned to this bin (2):
- Asa3G04087
- Asa3G04408

MapMan bin: Protein translocation > plasmodesmata intercellular trafficking > regulatory protein (MPB2C)
Identifier: 23.6.2
Parent bin: Protein translocation > plasmodesmata intercellular trafficking
